Nicotinate and nicotinamide metabolism in Anaerostipes rhamnosivorans
Subsystem of 1229621.4 (emmamglass/ProbioticsAndWomensHealth), a genome-scale metabolic model of Anaerostipes rhamnosivorans. It holds 17 reactions and 20 genes.
The model file names no subsystems; reactions are grouped by the subsystem or pathway that their identifiers have in BiGG, VMH, KEGG or MetaCyc, so a group may be only a fragment of its pathway.
Gene identifiers with a prefix, such as pgb:H744_2c2526, appear to be sequence matches in KEGG and can belong to other species.

1. NAD diphosphatase, EC 3.6.1.22, 3.6.1.9
   H2O + NAD -> AMP + 2 H+ + Nicotinamide ribonucleotide  (cytosol)
   Genes: pgb:H744_2c2526 or arf:AR1Y2_0359

2. Atp:Nicotinamide-Nucleotide Adenylyltransferase, Nucleus, EC 2.7.7.1, 2.7.7.18
   Nicotinamide ribonucleotide + ATP <-> NAD + PPi  (cytosol)
   Genes: arf:AR1Y2_2114 or mul:MUL_3692 or pxv:FXF36_12410

3. Nicotinamide ribonucleotide phosphohydrolase, EC 3.1.3.5
   H2O + Nicotinamide ribonucleotide <-> Phosphate + N-Ribosylnicotinamide  (cytosol)
   Genes: gpa:GPA_27650 or pdh:B9T62_01610 or tco:Theco_1499

4. N-Ribosylnicotinamide:orthophosphate ribosyltransferase, EC 2.4.2.1
   N-Ribosylnicotinamide + Phosphate <-> Nicotinamide + H+ + Ribose 1-phosphate  (cytosol)
   Genes: arf:AR1Y2_1829

5. Nicotinamidase, EC 3.5.1.19, 3.5.1.4
   H2O + Nicotinamide <-> NH3 + Niacin  (cytosol)
   Genes: arf:AR1Y2_0042

6. Nicotinate Phosphoribosyltransferase, EC 2.4.2.11
   PPi + Nicotinate ribonucleotide <-> Niacin + PRPP  (cytosol)
   Genes: aaxa:NCTC10138_01451 or arf:AR1Y2_3271

7. Nicotinate D-ribonucleoside:orthophosphate ribosyltransferase, EC 2.4.2.1
   Nicotinate D-ribonucleoside + Phosphate <-> H+ + Niacin + Ribose 1-phosphate  (cytosol)
   Genes: arf:AR1Y2_1829

8. N-ribosylnicotinamide ribohydrolase, EC 3.2.2.-, 3.2.2.1
   H2O + N-Ribosylnicotinamide -> beta-D-Ribofuranose + H+ + Nicotinamide  (cytosol)
   Genes: ppe:PEPE_0161 or arf:AR1Y2_1680

9. Nicotinamide-D-ribonucleotide amidohydrolase, EC 3.5.1.42
   H2O + Nicotinamide ribonucleotide <-> NH3 + Nicotinate ribonucleotide  (cytosol)
   Genes: arf:AR1Y2_1281

10. Atp:Nicotinamide-Nucleotide Adenylyltransferase, Nucleus, EC 2.7.7.1, 2.7.7.18
   Nicotinate ribonucleotide + ATP -> Deamido-NAD + PPi  (cytosol)
   Genes: arf:AR1Y2_2114 or mul:MUL_3692 or pxv:FXF36_12410

11. Deamino-NAD+ nucleotidohydrolase, EC 3.6.1.22, 3.6.1.9
   H2O + Deamido-NAD <-> AMP + 2 H+ + Nicotinate ribonucleotide  (cytosol)
   Genes: pgb:H744_2c2526 or arf:AR1Y2_0359

12. Nicotinate D-ribonucleotide phosphohydrolase, EC 3.1.3.5
   H2O + Nicotinate ribonucleotide -> Phosphate + Nicotinate D-ribonucleoside  (cytosol)
   Genes: gpa:GPA_27650 or pdh:B9T62_01610 or tco:Theco_1499

13. Nad(+) Synthase (Glutamine-Hydrolysing), EC 6.3.5.1
   H2O + ATP + L-Glutamine + Deamido-NAD -> NAD + PPi + AMP + L-Glutamate + 2 H+  (cytosol)
   Genes: arf:AR1Y2_2796

14. Rxnbwi-19.X, EC 2.7.1.23
   ATP + NAD <-> NADP + ADP + H+  (cytosol)
   Genes: arf:AR1Y2_1589

15. 1,4,5,6-Tetrahydro-6-oxonicotinate:ferredoxin oxidoreductase, EC 1.3.7.1
   6-Hydroxynicotinate + 2 H+ + Reducedferredoxin <-> 1,4,5,6-Tetrahydro-6-oxonicotinate + Oxidizedferredoxin  (cytosol)
   Genes: cpor:BED41_14045

16. L-Aspartate Oxidase, EC 1.4.3.16
   O2 + L-Aspartate -> Iminoaspartate + H2O2  (cytosol)
   Genes: arf:AR1Y2_3000

17. Quinolinate Synthase, EC 2.5.1.72
   Glycerone-phosphate + Iminoaspartate -> 2 H2O + Phosphate + H+ + Quinolinate  (cytosol)
   Genes: arf:AR1Y2_3001